One subsystem of KBase model GCF_000237865.1, a genome-scale metabolic model of Haloquadratum walsbyi C23: 3 reactions and 3 genes.
The model file names no subsystems; reactions are grouped by the subsystem or pathway that their identifiers have in BiGG, VMH, KEGG or MetaCyc, so a group may be only a fragment of its pathway.

1. N2-acetyl-L-aminoadipate kinase, EC 2.7.2.-
   ATP + N2-Acetyl-L-aminoadipate <-> ADP + N2-Acetyl-L-aminoadipyl-delta-phosphate  (cytosol)
   Genes: HQRW_RS14105
   KEGG R06842

2. rxn04658, EC 1.2.1.-
   NADPH + H+ + N2-Acetyl-L-aminoadipyl-delta-phosphate -> NADP + Phosphate + N2-Acetyl-L-aminoadipate semialdehyde  (cytosol)
   Genes: argC
   KEGG R06843

3. rxn04660, EC 3.5.1.-
   H2O + N2-Acetyl-L-lysine <-> Acetate + L-Lysine  (cytosol)
   Genes: HQRW_RS14115
   KEGG R06845

Subsystem: L-lysine biosynthesis V